IMP biosynthesis via de novo pathway in Gimesia aquarii

Class: Purine metabolism. Proteins placed by automatic annotation (unreviewed entries).

Sub-pathway: IMP from 5-formamido-1-(5-phospho-D-ribosyl)imidazole-4-carboxamide
Step 1 of 1: IMP cyclohydrolase (EC 3.5.4.10); phosphoribosylaminoimidazolecarboxamide formyltransferase (EC 2.1.2.3). Genes: purH (V202x_40720, A0A517WZH9)
  IMP + H2O = 5-formamido-1-(5-phospho-D-ribosyl)imidazole-4-carboxamide [RHEA:18445]
  (6R)-10-formyltetrahydrofolate + 5-amino-1-(5-phospho-beta-D-ribosyl)imidazole-4-carboxamide = 5-formamido-1-(5-phospho-D-ribosyl)imidazole-4-carboxamide + (6S)-5,6,7,8-tetrahydrofolate [RHEA:22192]

Sub-pathway: N(1)-(5-phospho-D-ribosyl)glycinamide from 5-phospho-alpha-D-ribose 1-diphosphate
Step 1 of 2: amidophosphoribosyltransferase (EC 2.4.2.14). Genes: purF (V202x_06010, A0A517WPR3)
  5-phospho-beta-D-ribosylamine + L-glutamate + diphosphate = 5-phospho-alpha-D-ribose 1-diphosphate + L-glutamine + H2O [RHEA:14905]
Step 2 of 2: phosphoribosylamine--glycine ligase (EC 6.3.4.13). Genes: purD (V202x_27420, A0A517WVS3)
  5-phospho-beta-D-ribosylamine + glycine + ATP = N(1)-(5-phospho-beta-D-ribosyl)glycinamide + ADP + phosphate + H(+) [RHEA:17453]

Sub-pathway: N(2)-formyl-N(1)-(5-phospho-D-ribosyl)glycinamide from N(1)-(5-phospho-D-ribosyl)glycinamide (10-formyl THF route)
Step 1 of 1: phosphoribosylglycinamide formyltransferase 1 (EC 2.1.2.2). Genes: purN (V202x_14460, A0A517WS58)
  N(1)-(5-phospho-beta-D-ribosyl)glycinamide + (6R)-10-formyltetrahydrofolate = N(2)-formyl-N(1)-(5-phospho-beta-D-ribosyl)glycinamide + (6S)-5,6,7,8-tetrahydrofolate + H(+) [RHEA:15053]

Sub-pathway: 5-amino-1-(5-phospho-D-ribosyl)imidazole from N(2)-formyl-N(1)-(5-phospho-D-ribosyl)glycinamide
Step 1 of 2: phosphoribosylformylglycinamidine synthase (EC 6.3.5.3). Genes: purL (V202x_51790, A0A517X2N2)
  N(2)-formyl-N(1)-(5-phospho-beta-D-ribosyl)glycinamide + L-glutamine + ATP + H2O = 2-formamido-N(1)-(5-O-phospho-beta-D-ribosyl)acetamidine + L-glutamate + ADP + phosphate + H(+) [RHEA:17129]
Step 2 of 2: phosphoribosylformylglycinamidine cyclo-ligase (EC 6.3.3.1). Genes: purM (V202x_18770, A0A517WTE9)
  2-formamido-N(1)-(5-O-phospho-beta-D-ribosyl)acetamidine + ATP = 5-amino-1-(5-phospho-beta-D-ribosyl)imidazole + ADP + phosphate + H(+) [RHEA:23032]

Sub-pathway: 5-amino-1-(5-phospho-D-ribosyl)imidazole-4-carboxylate from 5-amino-1-(5-phospho-D-ribosyl)imidazole (N5-CAIR route)
Step 1 of 2: 5-(carboxyamino)imidazole ribonucleotide synthase (EC 6.3.4.18). Genes: purK (V202x_17340, A0A517WSY4)
  5-amino-1-(5-phospho-beta-D-ribosyl)imidazole + hydrogencarbonate + ATP = 5-carboxyamino-1-(5-phospho-D-ribosyl)imidazole + ADP + phosphate + 2 H(+) [RHEA:19317]
Step 2 of 2: 5-(carboxyamino)imidazole ribonucleotide mutase (EC 5.4.99.18). Genes: purE (V202x_17330, A0A517WSY8)
  5-carboxyamino-1-(5-phospho-D-ribosyl)imidazole + H(+) = 5-amino-1-(5-phospho-D-ribosyl)imidazole-4-carboxylate [RHEA:13193]

Sub-pathway: 5-amino-1-(5-phospho-D-ribosyl)imidazole-4-carboxamide from 5-amino-1-(5-phospho-D-ribosyl)imidazole-4-carboxylate
Step 1 of 2: phosphoribosylaminoimidazolesuccinocarboxamide synthase (EC 6.3.2.6). Genes: purC (V202x_18110, A0A517WT62)
  5-amino-1-(5-phospho-D-ribosyl)imidazole-4-carboxylate + L-aspartate + ATP = (2S)-2-[5-amino-1-(5-phospho-beta-D-ribosyl)imidazole-4-carboxamido]succinate + ADP + phosphate + 2 H(+) [RHEA:22628]
Step 2 of 2: adenylosuccinate lyase (EC 4.3.2.2). Genes: purB (V202x_13990, A0A517WS12)
  N(6)-(1,2-dicarboxyethyl)-AMP = fumarate + AMP [RHEA:16853]
  (2S)-2-[5-amino-1-(5-phospho-beta-D-ribosyl)imidazole-4-carboxamido]succinate = 5-amino-1-(5-phospho-beta-D-ribosyl)imidazole-4-carboxamide + fumarate [RHEA:23920]
